A KEGG organism pathway
Organism: Calonectris borealis (Cory's shearwater) (Eukaryotes > Animals > Birds > other Neoaves)
Projected from a reference pathway through KEGG orthologs, so not all of it need apply to this organism.
Only part of this genome's gene assignments is listed here.

## Interactions and regulation (reference wiring, genes placed by orthology)
* 142093298 [CYBB] activates CAMK2D group (CAMK2D, CAMK2G, CAMK2A, CAMK2B).
* CAMK2D group indirectly activates the complex of SLC25A6 group (SLC25A6, SLC25A31, SLC25A4, SLC25A5) + VDAC1/VDAC2/VDAC3 + PPID.
* TNFSF10 activates TNFRSF10B.
* TNFRSF10B activates RIPK1.
* TNFRSF1A activates TRADD.
* TRADD binds TRAF2/TRAF5 and RIPK1.
* TRAF2/TRAF5 binds the complex of BIRC2/XIAP + SHARPIN/RNF31.
* The complex of BIRC2/XIAP + SHARPIN/RNF31 inhibits RIPK1 by ubiquitination.
* SHARPIN/RNF31 binds BIRC2/XIAP and SPATA2.
* SPATA2 activates CYLD/142078476 [CYLD].
* CYLD/142078476 [CYLD] activates RIPK1.
* FADD binds CASP8/142083699 [CASP8].
* CASP8/142083699 [CASP8] inhibits CYLD/142078476 [CYLD] and RIPK1.
* CFLAR inhibits CASP8/142083699 [CASP8].
* The complex of VDAC1/VDAC2/VDAC3 + PPID binds SLC25A6 group.
* FASLG activates FAS.
* IFNG group (IFNG, 142075506 [IFNA], 142074659 [IFNB], 142074692 [IFNB], 142074712 [IFNB], 142074713 [IFNB], 142074715 [IFNB], 142074742 [IFNB], 142074762 [IFNB], 142074763 [IFNB], 142074764 [IFNB], 142074765 [IFNB], 142074774 [IFNB], 142074775 [IFNB], 142074793 [IFNB], 142074803 [IFNB], 142074804 [IFNB], 142074812 [IFNB], 142074815 [IFNB], 142074898 [IFNB], 142074909 [IFNB], 142074931 [IFNB], 142074932 [IFNB], 142074933 [IFNB], 142074935 [IFNB], 142074936 [IFNB], 142075121 [IFNB], 142075161 [IFNB], 142075229 [IFNB], 142075334 [IFNB], 142075339 [IFNB], 142075374 [IFNB], 142075375 [IFNB], 142075451 [IFNB], 142075473 [IFNB], 142075474 [IFNB], 142075495 [IFNB], 142075496 [IFNB], 142075559 [IFNB], 142075560 [IFNB], 142075565 [IFNB], 142075588 [IFNB], 142075605 [IFNB], 142075606 [IFNB], 142075701 [IFNB], 142075719 [IFNB], 142075720 [IFNB], 142076093 [IFNB]) activates IFNAR1 group (IFNAR1, IFNAR2, IFNGR1, IFNGR2).
* IFNAR1 group activates JAK1 group (JAK1, JAK2, JAK3, TYK2).
* JAK1 group activates STAT1 group (STAT1, STAT2, STAT3, STAT4, STAT6, 142092005 [STAT5B]).
* STAT1 group induces expression of EIF2AK2 and RIPK1.
* RIPK1 indirectly inhibits SLC25A6 group.
* EIF2AK2 activates RIPK1.
* TLR4 activates TICAM2.
* TICAM2 activates TICAM1.
* USP21 activates RIPK1.
* SQSTM1 activates RIPK1.
* Calcium cation activates PLA2G4F group (PLA2G4F, PLA2G4A, 142083047 [PLA2G4], 142083049 [PLA2G4], 142083050 [PLA2G4], 142083051 [PLA2G4], 142083056 [PLA2G4], 142083207 [PLA2G4], 142083208 [PLA2G4], 142083209 [PLA2G4]) and CAPN1/CAPN11/142080922 [CAPN2].
* MAPK10/MAPK8/MAPK9 indirectly inhibits FTH1/142076695 [FTH1].
* PARP1 activates Calcium cation.
* CAPN1/CAPN11/142080922 [CAPN2] activates BID.
* BID activates 142076694 [BAX].
* 142076694 [BAX] activates AIFM1.
* TLR3 activates TICAM1.
* BCL2 inhibits 142076694 [BAX].
* MLKL activates PGAM5.
* PGAM5 activates DNM1L by dephosphorylation.
* H2AX/142076458 [H2A] binds the complex of AIFM1 + PPIA.
* CHMP2B group (CHMP2B, CHMP4C, CHMP6, VPS4B, VPS4A, CHMP1A, CHMP1B, CHMP5, CHMP7) binds MLKL.
* MLKL activates TRPM7.
* 142090710 [CASP1] activates 142093659 [IL1B].

## Genes
* GLUD1 (142084139): (RefSeq) glutamate dehydrogenase 1, mitochondrial isoform X1 [K00261; EC 1.4.1.3]
* 142088513: glutamate dehydrogenase, mitochondrial-like [K00261; EC 1.4.1.3]
* 142076695: ferritin, higher subunit-like [K00522; EC 1.16.3.1]
* FTH1 (142088260): (RefSeq) ferritin heavy chain [K00522; EC 1.16.3.1]
* PYGB (142081015): (RefSeq) glycogen phosphorylase, brain form [K00688; EC 2.4.1.1]
* PYGL (142082584): (RefSeq) glycogen phosphorylase, liver form [K00688; EC 2.4.1.1]
* CAPN1 (142074506): (RefSeq) calpain-1 catalytic subunit isoform X1 [K01367; EC 3.4.22.52]
* CAPN11 (142080771): (RefSeq) calpain-11 [K01367; EC 3.4.22.52]
* 142090710: caspase-1-like isoform X1 [K01370; EC 3.4.22.36]
* GLUL (142085134): (RefSeq) glutamine synthetase [K01915; EC 6.3.1.2]
* 142091351: glutamine synthetase [K01915; EC 6.3.1.2]
* 142076694: apoptosis regulator BAX-like isoform X1 [K02159]
* BCL2 (142079043): apoptosis regulator Bcl-2 [K02161]
* FADD (142088229): FAS-associated death domain protein [K02373]
* RIPK1 (142079066): (RefSeq) receptor-interacting serine/threonine-protein kinase 1 [K02861; EC 2.7.11.1]
* TNFRSF1A (142089610): tumor necrosis factor receptor superfamily member 1A [K03158]
* TRADD (142087158): tumor necrosis factor receptor type 1-associated DEATH domain protein [K03171]
* TRAF2 (142091243): (RefSeq) TNF receptor-associated factor 2 isoform X1 [K03173; EC 2.3.2.27]
* PPIA (142093662): (RefSeq) peptidyl-prolyl cis-trans isomerase A isoform X1 [K03767; EC 5.2.1.8]
* 142080922: calpain-2 catalytic subunit [K03853; EC 3.4.22.53]
* FASLG (142085098): tumor necrosis factor ligand superfamily member 6 [K04389]
* FAS (142084250): tumor necrosis factor receptor superfamily member 6 isoform X1 [K04390]
* CASP8 (142083694): (RefSeq) caspase-8 isoform X1 [K04398; EC 3.4.22.61]
* 142083699: caspase-8-like isoform X1 [K04398; EC 3.4.22.61]
* MAPK10 (142082128): (RefSeq) mitogen-activated protein kinase 10 isoform X1 [K04440; EC 2.7.11.24]
* MAPK8 (142084235): (RefSeq) mitogen-activated protein kinase 8 isoform X1 [K04440; EC 2.7.11.24]
* MAPK9 (142088872): (RefSeq) mitogen-activated protein kinase 9 isoform X1 [K04440; EC 2.7.11.24]
* JAK2 (142075612): (RefSeq) tyrosine-protein kinase JAK2 isoform X1 [K04447; EC 2.7.10.2]
* CAMK2D (142082268): (RefSeq) calcium/calmodulin-dependent protein kinase type II subunit delta isoform X1 [K04515; EC 2.7.11.17]
* CAMK2G (142084523): (RefSeq) calcium/calmodulin-dependent protein kinase type II subunit gamma isoform X1 [K04515; EC 2.7.11.17]
* CAMK2A (142088897): (RefSeq) calcium/calmodulin-dependent protein kinase type II subunit alpha isoform X1 [K04515; EC 2.7.11.17]
* CAMK2B (142093617): (RefSeq) calcium/calmodulin-dependent protein kinase type II subunit beta isoform X1 [K04515; EC 2.7.11.17]
* 142093659: interleukin 1 beta [K04519]
* IFNG (142083826): interferon gamma [K04687]
* STAT3 (142092007): signal transducer and activator of transcription 3 [K04692]
* TNFSF10 (142085441): tumor necrosis factor ligand superfamily member 10 [K04721]
* TNFRSF10B (142093484): tumor necrosis factor receptor superfamily member 10B isoform X1 [K04722]
* CFLAR (142083697): CASP8 and FADD-like apoptosis regulator [K04724]
* XIAP (142087778): (RefSeq) E3 ubiquitin-protein ligase XIAP isoform X1 [K04725; EC 2.3.2.27]
* BID (142086529): BH3 interacting domain death agonist [K04726]
* AIFM1 (142087877): apoptosis-inducing factor 1 [K04727; EC 1.-.-.-]
* TRPM7 (142086693): (RefSeq) transient receptor potential cation channel subfamily M member 7 [K04982; EC 2.7.11.1]
* IFNAR1 (142092009): interferon alpha/beta receptor 1 [K05130]
* IFNAR2 (142092015): interferon alpha/beta receptor 2 isoform X1 [K05131]
* IFNGR1 (142080487): interferon gamma receptor 1 [K05132]
* IFNGR2 (142091934): interferon gamma receptor 2 isoform X1 [K05133]
* TLR3 (142077168): (RefSeq) toll-like receptor 3 isoform X1 [K05401]
* TICAM2 (142075000): TRIF-related adaptor molecule [K05409]
* 142075506: interferon alpha [K05414]
* 142074659: interferon beta [K05415]
* 142074692: interferon beta [K05415]
* 142074712: interferon beta [K05415]
* 142074713: interferon beta [K05415]
* 142074715: interferon beta [K05415]
* 142074742: interferon beta [K05415]
* 142074762: interferon beta [K05415]
* 142074763: interferon beta [K05415]
* 142074764: interferon beta [K05415]
* 142074765: interferon beta [K05415]
* 142074774: interferon beta [K05415]
* 142074775: interferon beta [K05415]
* 142074793: interferon beta [K05415]
* 142074803: interferon beta [K05415]
* 142074804: interferon beta [K05415]
* 142074812: interferon beta [K05415]
* 142074815: interferon beta [K05415]
* 142074898: interferon beta [K05415]
* 142074909: interferon beta [K05415]
* 142074931: interferon beta [K05415]
* 142074932: interferon beta [K05415]
* 142074933: interferon beta [K05415]
* 142074935: interferon beta [K05415]
* 142074936: interferon beta [K05415]
* 142075121: interferon beta [K05415]
* 142075161: interferon beta [K05415]
* 142075229: interferon beta [K05415]
* 142075334: interferon beta [K05415]
* 142075339: interferon beta [K05415]
* 142075374: interferon beta [K05415]
* 142075375: interferon beta [K05415]
* 142075451: interferon beta [K05415]
* 142075473: interferon beta [K05415]
* 142075474: interferon beta [K05415]
* 142075495: interferon beta [K05415]
* 142075496: interferon beta [K05415]
* 142075559: interferon beta [K05415]
* 142075560: interferon beta [K05415]
* 142075565: interferon beta [K05415]
* 142075588: interferon beta [K05415]
* 142075605: interferon beta [K05415]
* 142075606: interferon beta [K05415]
* 142075701: interferon beta [K05415]
* 142075719: interferon beta [K05415]
* 142075720: interferon beta [K05415]
* 142076093: interferon beta [K05415]
* TICAM1 (142093801): toll-like receptor adapter molecule 1 [K05842]
* VDAC1 (142088821): voltage-dependent anion channel protein 1 [K05862]
* SLC25A6 (142073921): solute carrier family 25 (mitochondrial adenine nucleotide translocator), member 4/5/6/31 [K05863]
* SLC25A31 (142081545): solute carrier family 25 (mitochondrial adenine nucleotide translocator), member 4/5/6/31 [K05863]
* SLC25A4 (142081896): solute carrier family 25 (mitochondrial adenine nucleotide translocator), member 4/5/6/31 [K05863]
* SLC25A5 (142087751): solute carrier family 25 (mitochondrial adenine nucleotide translocator), member 4/5/6/31 [K05863]
* PPID (142081973): (RefSeq) peptidyl-prolyl cis-trans isomerase D isoform X1 [K05864; EC 5.2.1.8]
* 142078476: ubiquitin carboxyl-terminal hydrolase CYLD-like isoform X1 [K08601; EC 3.4.19.12]
* CYLD (142087201): (RefSeq) ubiquitin carboxyl-terminal hydrolase CYLD isoform X1 [K08601; EC 3.4.19.12]
* MLKL (142087138): (RefSeq) mixed lineage kinase domain-like protein [K08849; EC 2.7.11.1]
* TRAF5 (142080865): TNF receptor-associated factor 5 [K09849]
* TLR4 (142091334): (RefSeq) toll-like receptor 4 isoform X1 [K10160]
* SHARPIN (142078451): (RefSeq) sharpin isoform X1 [K10630; EC 2.3.2.31]
* HMGB1 (142077749): (RefSeq) high mobility group protein B1 isoform X1 [K10802]
* JAK1 (142084708): (RefSeq) tyrosine-protein kinase JAK1 isoform X1 [K11217; EC 2.7.10.2]
* JAK3 (142093919): (RefSeq) tyrosine-protein kinase JAK3 [K11218; EC 2.7.10.2]
* TYK2 (142073941): (RefSeq) non-receptor tyrosine-protein kinase TYK2 [K11219; EC 2.7.10.2]
* STAT1 (142083741): signal transducer and activator of transcription 1 [K11220]
* STAT2 (142073781): signal transducer and activator of transcription 2 [K11221]
* STAT4 (142083742): signal transducer and activator of transcription 4 [K11222]
* 142092005: signal transducer and activator of transcription 5B [K11224]
* STAT6 (142073807): signal transducer and activator of transcription 6 [K11225]
* 142076458: histone H2A.V-like [K11251]
* H2AX (142092584): histone H2AX [K11251]
* TNFAIP3 (142080488): (RefSeq) tumor necrosis factor alpha-induced protein 3 [K11859; EC 3.4.19.12]
* RNF31 (142074576): (RefSeq) E3 ubiquitin-protein ligase RNF31 [K11974; EC 2.3.2.31]
* CHMP2B (142091261): charged multivesicular body protein 2B [K12192]
* CHMP6 (142090879): charged multivesicular body protein 6 [K12195]
* VPS4B (142079045): (RefSeq) vacuolar protein sorting-associated protein 4B isoform X1 [K12196]
* VPS4A (142087431): (RefSeq) vacuolar protein sorting-associated protein 4A [K12196]
* CHMP1A (142087413): charged multivesicular body protein 1 [K12197]
* CHMP1B (142087586): charged multivesicular body protein 1 [K12197]
* CHMP5 (142078968): charged multivesicular body protein 5 [K12198]
* SMPD1 (142078039): (RefSeq) sphingomyelin phosphodiesterase [K12350; EC 3.1.4.12]
* SQSTM1 (142088888): sequestosome 1 [K14381]
* VDAC2 (142084181): voltage-dependent anion channel protein 2 [K15040]
* VDAC3 (142093600): voltage-dependent anion channel protein 3 [K15041]
* CHMP7 (142093530): charged multivesicular body protein 7 [K15053]
* PGAM5 (142090338): (RefSeq) serine/threonine-protein phosphatase PGAM5, mitochondrial isoform X1 [K15637; EC 3.1.3.16]
* BIRC2 (142077846): baculoviral IAP repeat-containing protein 2/3 [K16060]
* EIF2AK2 (142080737): (RefSeq) interferon-induced, double-stranded RNA-activated protein kinase isoform X1 [K16195; EC 2.7.11.1]
* 142083047: cytosolic phospholipase A2 epsilon-like [K16342; EC 3.1.1.4]
* PLA2G4F (142083048): (RefSeq) cytosolic phospholipase A2 zeta [K16342; EC 3.1.1.4]
* 142083049: cytosolic phospholipase A2 epsilon-like [K16342; EC 3.1.1.4]
* 142083050: cytosolic phospholipase A2 epsilon-like [K16342; EC 3.1.1.4]
* 142083051: cytosolic phospholipase A2 epsilon-like [K16342; EC 3.1.1.4]
* 142083056: cytosolic phospholipase A2 beta-like [K16342; EC 3.1.1.4]
* 142083207: cytosolic phospholipase A2 epsilon-like [K16342; EC 3.1.1.4]
* 142083208: cytosolic phospholipase A2 epsilon-like [K16342; EC 3.1.1.4]
* 142083209: cytosolic phospholipase A2 epsilon-like [K16342; EC 3.1.1.4]
* PLA2G4A (142085193): (RefSeq) cytosolic phospholipase A2 [K16342; EC 3.1.1.4]
* DNM1L (142085862): (RefSeq) dynamin-1-like protein isoform X1 [K17065; EC 3.6.5.5]
* SPATA2 (142089698): spermatogenesis-associated protein 2 [K17595]
* 142093298: NADPH oxidase 2 [K21421; EC 1.-.-.-]
* USP21 (142094197): (RefSeq) ubiquitin carboxyl-terminal hydrolase 21 isoform X1 [K21634; EC 3.4.19.12]
* PARP1 (142080953): (RefSeq) poly [ADP-ribose] polymerase 1 [K24070; EC 2.4.2.30]
* CHMP4C (142078681): (RefSeq) charged multivesicular body protein 4c [K24782]

Name of this pathway: Necroptosis - Calonectris borealis (Cory's shearwater)
KEGG pathway cbor04217
Class: Cellular Processes > Cell growth and death
